Phosphatidylglycerol biosynthesis in Aspergillus versicolor CBS 583.65

Class: Phospholipid metabolism. Proteins placed by automatic annotation (unreviewed entries).

Sub-pathway: phosphatidylglycerol from CDP-diacylglycerol
Step 1 of 2: CDP-diacylglycerol--glycerol-3-phosphate 1-phosphatidyltransferase (EC 2.7.8.5). Genes: ASPVEDRAFT_69515 (A0A1L9PBV7)
  a CDP-1,2-diacyl-sn-glycerol + sn-glycerol 3-phosphate = a 1,2-diacyl-sn-glycero-3-phospho-(1'-sn-glycero-3'-phosphate) + CMP + H(+) [RHEA:12593]
